AGORA2 Klebsiella oxytoca ICU1 2b: Starch and sucrose metabolism
Organism: Klebsiella oxytoca ICU1 2b
22 reactions and 23 genes.
Reactions are grouped by the subsystem they have in other AGORA2 strains.

reaction | equation | compartment | EC | gene rule | PMID
1,4-beta-D-Glucan glucohydrolase | cellobiose + H2O -> 2 D-glucose | cytoplasm | 3.2.1.21 | Klebsiella_oxytoca_ICU1_2b__.RAST.CDS.4456 or Klebsiella_oxytoca_ICU1_2b__.RAST.CDS.464 or Klebsiella_oxytoca_ICU1_2b__.RAST.CDS.4260 or Klebsiella_oxytoca_ICU1_2b__.RAST.CDS.2689 or Klebsiella_oxytoca_ICU1_2b__.RAST.CDS.2411 or Klebsiella_oxytoca_ICU1_2b__.RAST.CDS.1307 | -
beta-glucosidase (methyl-alpha-D-glucoside) | H2O + alpha-Methyl-D-glucoside <-> D-glucose + methanol | cytoplasm | 3.2.1.21 | Klebsiella_oxytoca_ICU1_2b__.RAST.CDS.464 or Klebsiella_oxytoca_ICU1_2b__.RAST.CDS.4456 or Klebsiella_oxytoca_ICU1_2b__.RAST.CDS.2689 or Klebsiella_oxytoca_ICU1_2b__.RAST.CDS.4260 or Klebsiella_oxytoca_ICU1_2b__.RAST.CDS.1307 or Klebsiella_oxytoca_ICU1_2b__.RAST.CDS.2411 | -
beta-glucosidase | H2O + beta-Methylglucoside <-> D-glucose + methanol | cytoplasm | 3.2.1.21 | Klebsiella_oxytoca_ICU1_2b__.RAST.CDS.2689 or Klebsiella_oxytoca_ICU1_2b__.RAST.CDS.4260 or Klebsiella_oxytoca_ICU1_2b__.RAST.CDS.1307 or Klebsiella_oxytoca_ICU1_2b__.RAST.CDS.2411 or Klebsiella_oxytoca_ICU1_2b__.RAST.CDS.464 or Klebsiella_oxytoca_ICU1_2b__.RAST.CDS.4456 | -
beta-fructofuranosidase | H2O + Sucrose 6-phosphate -> D-Fructose + D-Glucose 6-phosphate | cytoplasm | 3.2.1.26 | - | -
alpha,alpha-trehalose-phosphate synthase (UDP-forming) | D-Glucose 6-phosphate + UDPglucose -> H+ + alpha,alpha-Trehalose 6-phosphate + UDP | cytoplasm | 2.4.1.15 | Klebsiella_oxytoca_ICU1_2b__.RAST.CDS.2799 | -
trehalose-6-phosphate hydrolase | H2O + alpha,alpha-Trehalose 6-phosphate -> D-Glucose 6-phosphate + D-glucose | cytoplasm | 3.2.1.93 | Klebsiella_oxytoca_ICU1_2b__.RAST.CDS.3216 | -
trehalose-phosphatase | H2O + alpha,alpha-Trehalose 6-phosphate -> phosphate + Trehalose | cytoplasm | 3.1.3.12 | Klebsiella_oxytoca_ICU1_2b__.RAST.CDS.2800 | -
maltose trehalose isomerase | Trehalose <-> Maltose | cytoplasm | 5.4.99.16 | Klebsiella_oxytoca_ICU1_2b__.RAST.CDS.2460 | -
Amylomaltase (maltotriose) | Maltose + maltotriose -> D-glucose + Maltotetraose | cytoplasm | 2.4.1.25 | Klebsiella_oxytoca_ICU1_2b__.RAST.CDS.5061 | -
Amylomaltase (maltotetraose) | Maltose + Maltotetraose -> D-glucose + maltopentaose | cytoplasm | 2.4.1.25 | Klebsiella_oxytoca_ICU1_2b__.RAST.CDS.5061 | -
Amylomaltase (maltopentaose) | Maltose + maltopentaose -> D-glucose + Maltohexaose | cytoplasm | 2.4.1.25 | Klebsiella_oxytoca_ICU1_2b__.RAST.CDS.5061 | -
Amylomaltase (maltohexaose) | Maltose + Maltohexaose -> D-glucose + maltoheptaose | cytoplasm | 2.4.1.25 | Klebsiella_oxytoca_ICU1_2b__.RAST.CDS.5061 | -
Maltodextrin phosphorylase (maltoheptaose) | maltoheptaose + phosphate <-> D-Glucose 1-phosphate + Maltohexaose | cytoplasm | 2.4.1.1 | Klebsiella_oxytoca_ICU1_2b__.RAST.CDS.5062 | -
Maltodextrin phosphorylase (maltopentaose) | maltopentaose + phosphate <-> D-Glucose 1-phosphate + Maltotetraose | cytoplasm | 2.4.1.1 | Klebsiella_oxytoca_ICU1_2b__.RAST.CDS.5062 | -
Maltodextrin phosphorylase (maltohexaose) | Maltohexaose + phosphate <-> D-Glucose 1-phosphate + maltopentaose | cytoplasm | 2.4.1.1 | Klebsiella_oxytoca_ICU1_2b__.RAST.CDS.5062 | -
Alpha-Glucosidase | H2O + Maltose -> 2 D-glucose | cytoplasm | 3.2.1.20 | Klebsiella_oxytoca_ICU1_2b__.RAST.CDS.1709 or Klebsiella_oxytoca_ICU1_2b__.RAST.CDS.1001 | -
maltose O-acetyltransferase | Acetyl-CoA + Maltose <-> Acetyl-maltose + CoA | cytoplasm | 2.3.1.79 | Klebsiella_oxytoca_ICU1_2b__.RAST.CDS.1124 | -
Alpha, Alpha-Trehalase | H2O + Trehalose -> 2 D-glucose | cytoplasm | 3.2.1.28 | Klebsiella_oxytoca_ICU1_2b__.RAST.CDS.2693 or Klebsiella_oxytoca_ICU1_2b__.RAST.CDS.5180 | -
glycogen synthase (ADPGlc) | ADP alpha-D-glucoside(2-) -> ADP + Glycogen + H+ | cytoplasm | 2.4.1.21 | Klebsiella_oxytoca_ICU1_2b__.RAST.CDS.5078 | -
glycogen phosphorylase | Glycogen + phosphate -> D-Glucose 1-phosphate | cytoplasm | - | Klebsiella_oxytoca_ICU1_2b__.RAST.CDS.5062 or Klebsiella_oxytoca_ICU1_2b__.RAST.CDS.5077 | -
maltose-6-phosphate hydrolase | H2O + Maltose 6-phosphate -> D-Glucose 6-phosphate + D-glucose | cytoplasm | 3.2.1.122 | Klebsiella_oxytoca_ICU1_2b__.RAST.CDS.2968 or Klebsiella_oxytoca_ICU1_2b__.RAST.CDS.5418 or Klebsiella_oxytoca_ICU1_2b__.RAST.CDS.5345 | -
UDPglucose Pyrophosphohydrolase | H2O + UDPglucose -> D-Glucose 1-phosphate + 2 H+ + UMP | cytoplasm | 3.6.1.45, 3.6.1.8, 3.6.1.9 | Klebsiella_oxytoca_ICU1_2b__.RAST.CDS.1144 | -